Bacterial invasion of epithelial cells - Pyricularia pennisetigena
KEGG pathway ppei05100
Organism: Pyricularia pennisetigena (Eukaryotes > Fungi > Ascomycetes > Sordariomycetes)
Derived from the reference map by orthology, which does not show that the pathway is active here.
Class: Human Diseases > Infectious disease: bacterial

Interactions and regulation (reference wiring, genes placed by orthology)
* Key: -> activation, -| inhibition, => induced expression, =| repressed expression, --- binding, -+- dissociation, ..> indirect effect, -/- lost interaction, ... state change.
* PpBr36_08704 [CDC42] -> PpBr36_09203 [WASL]
* PpBr36_09203 [WASL] -> PpBr36_10696 [ACTR2] group (PpBr36_10696 [ACTR2], PpBr36_04343 [ACTR3], PpBr36_03159 [ARPC5], PpBr36_09379 [ARPC4], PpBr36_08846 [ARPC3], PpBr36_00162 [ARPC1A_B], PpBr36_00372 [ARPC2])

Genes
* PpBr36_08704: hypothetical protein [K04393]
* PpBr36_09698: uncharacterized protein [K04392]
* PpBr36_09203: uncharacterized protein [K23612]
* PpBr36_10696: uncharacterized protein [K17260]
* PpBr36_04343: hypothetical protein [K18584]
* PpBr36_00162: hypothetical protein [K05757]
* PpBr36_00372: hypothetical protein [K05758]
* PpBr36_08846: hypothetical protein [K05756]
* PpBr36_09379: uncharacterized protein [K05755]
* PpBr36_03159: hypothetical protein [K05754]
* PpBr36_07216: hypothetical protein [K16938]
* PpBr36_03780: hypothetical protein [K04646]
* PpBr36_01211: hypothetical protein [K13728]
* PpBr36_01814: hypothetical protein [K04513]
